Organism: Tetrapyrgos nigripes. Proteins placed by automatic annotation (unreviewed entries).

Member: thymidylate synthase (EC 2.1.1.45). Genes: D9758_006341 (A0A8H5DAZ7)
  dUMP + (6R)-5,10-methylene-5,6,7,8-tetrahydrofolate = 7,8-dihydrofolate + dTMP [RHEA:12104]

Pathway: dTTP biosynthesis (pyrimidine metabolism) in Tetrapyrgos nigripes.
